A KEGG organism pathway
Organism: Methylovorus sp. MP688 (Prokaryotes > Bacteria > Betaproteobacteria > Methylovorus)
Projected from a reference pathway through KEGG orthologs, so not all of it need apply to this organism.

Reaction sequence 1
1. D-Glucose 1-phosphate => ADP-glucose. ATP + D-Glucose 1-phosphate <=> Diphosphate + ADP-glucose (R00948, EC 2.7.7.27). Catalysed by glucose-1-phosphate adenylyltransferase: glgC (MPQ_1346).
2. ADP-glucose => Amylose. ADP-glucose + Amylose <=> ADP + Amylose (R02421, EC 2.4.1.21). Catalysed by starch synthase: glgA (MPQ_1512).
3. Amylose <=> Starch (R02110, EC 2.4.1.18). Catalysed by 1,4-alpha-glucan branching enzyme: glgB (MPQ_1345).
4. Starch => Maltodextrin. Starch + n H2O <=> (n+1) Maltodextrin (R11261, EC 3.2.1.68). Catalysed by isoamylase: pulA (MPQ_0676).
5. Maltodextrin <=> 1-alpha-D-[(1->4)-alpha-D-Glucosyl](n-1)-alpha-D-glucopyranoside (R01824, EC 5.4.99.15). Catalysed by (1->4)-alpha-D-glucan 1-alpha-D-glucosylmutase: treY (MPQ_2506).
6. 1-alpha-D-[(1->4)-alpha-D-Glucosyl](n-1)-alpha-D-glucopyranoside => alpha,alpha-Trehalose. 1-alpha-D-[(1->4)-alpha-D-Glucosyl](n-1)-alpha-D-glucopyranoside + H2O <=> alpha,alpha-Trehalose + Maltodextrin (R11256, EC 3.2.1.141). Catalysed by maltooligosyltrehalose trehalohydrolase: MPQ_2505.

Reaction sequence 2
1. Starch => D-Glucose 1-phosphate. Starch + Orthophosphate <=> Amylose + D-Glucose 1-phosphate (R02111, EC 2.4.1.1). Catalysed by glycogen phosphorylase: glgP (MPQ_1765); 4-alpha-glucanotransferase: MPQ_1348.
2. D-Glucose 1-phosphate <=> D-Glucose 6-phosphate (R08639, EC 5.4.2.2). Catalysed by phosphoglucomutase: pgm (MPQ_0865); phosphomannomutase / phosphoglucomutase: MPQ_0867.

Further reactions
  D-Glucose 1-phosphate => UDP-glucose. UTP + D-Glucose 1-phosphate <=> Diphosphate + UDP-glucose (R00289, EC 2.7.7.9). Catalysed by UTP--glucose-1-phosphate uridylyltransferase: galU (MPQ_1824).
  D-Glucose => D-Glucose 6-phosphate. ATP + D-Glucose <=> ADP + D-Glucose 6-phosphate (R00299, EC 2.7.1.2). Catalysed by glucokinase: nagC (MPQ_1349).
  D-Glucose 6-phosphate <=> D-Fructose 6-phosphate (R00771, EC 5.3.1.9). Catalysed by glucose-6-phosphate isomerase: pgi (MPQ_1344).
  alpha-Maltose 1-phosphate => Amylose. alpha-Maltose 1-phosphate + Amylose(n) <=> Orthophosphate + Amylose(n+2) (R09994, EC 2.4.99.16). Catalysed by starch synthase (maltosyl-transferring): amyA (MPQ_2503).
  Starch <=> Dextrin + Maltose (R02112, EC 3.2.1.1). Catalysed by maltose alpha-D-glucosyltransferase / alpha-amylase: MPQ_2504.
  Maltose <=> alpha,alpha-Trehalose (R01557, EC 5.4.99.16). Catalysed by maltose alpha-D-glucosyltransferase / alpha-amylase: MPQ_2504.
  Maltose => D-Glucose + Amylose. Amylose + n D-Glucose <=> n Maltose (R05196, EC 2.4.1.25). Catalysed by 4-alpha-glucanotransferase: MPQ_1348.
  Maltodextrin => Maltose. Maltodextrin + H2O <=> Maltose (R11262, EC 3.2.1.1). Catalysed by maltose alpha-D-glucosyltransferase / alpha-amylase: MPQ_2504.
  UDP-glucose => Sucrose 6'-phosphate. UDP-glucose + D-Fructose 6-phosphate <=> UDP + Sucrose 6'-phosphate (R00766, EC 2.4.1.14). Catalysed by sucrose-phosphate synthase: MPQ_2706.
  D-Fructose => D-Fructose 6-phosphate. ATP + D-Fructose <=> ADP + D-Fructose 6-phosphate (R00760, EC 2.7.1.4). Catalysed by fructokinase: MPQ_2705.
  Sucrose => D-Fructose + Amylose. Sucrose + Amylose <=> D-Fructose + Amylose (R01823, EC 2.4.1.4). Catalysed by amylosucrase: MPQ_2707.
  UDP-glucose => Cellulose. UDP-glucose + Cellulose <=> UDP + Cellulose (R02889, EC 2.4.1.12). Catalysed by cellulose synthase (UDP-forming): MPQ_0039.

Compounds on the reference map, across all species
UDP-glucose; D-Glucose; D-Fructose 6-phosphate; Sucrose; D-Glucose 6-phosphate; D-Fructose; D-Glucose 1-phosphate; Cellobiose; Maltose; Isomaltose; Starch; Dextran; GDP-glucose; ADP-glucose; CDP-glucose; beta-D-Glucose 1-phosphate; alpha,alpha'-Trehalose 6-phosphate; Amylose; Dextrin; Cellulose; beta-D-Glucoside; 1,3-beta-D-Glucan; Cyclomaltodextrin; alpha,alpha-Trehalose; alpha-D-Glucose 1,6-bisphosphate; Levanbiose; Cellodextrin; Maltodextrin; Sucrose 6'-phosphate; Maltose 6'-phosphate; (2,1-beta-D-Fructosyl)n; 6-Phospho-beta-D-glucosyl-(1,4)-D-glucose; 3-Ketosucrose; Levan; 1-alpha-D-[(1->4)-alpha-D-Glucosyl](n-1)-alpha-D-glucopyranoside; Sucrose 6-phosphate; alpha-Maltose 1-phosphate

The pathway described above: Starch and sucrose metabolism - Methylovorus sp. MP688
KEGG pathway mep00500
Class: Metabolism > Carbohydrate metabolism

Modules complete in this genome
  Trehalose biosynthesis, D-glucose-1P => trehalose (M00565)
  Glycogen biosynthesis, glucose-1P => glycogen/starch (M00854)

Related pathways
  Glycolysis / Gluconeogenesis; Amino sugar and nucleotide sugar metabolism
